EMBL GEMs Anoxybacillus amylolyticus DSM 15939: Nucleotide Metabolism
Organism: Anoxybacillus amylolyticus DSM 15939
4 reactions and 4 genes.
The model file names no subsystems; reactions are grouped by the subsystem or pathway that their identifiers have in BiGG, VMH, KEGG or MetaCyc, so a group may be only a fragment of its pathway.

reaction | equation | compartment | EC | gene rule | PMID
ADK2: Adenylate kinase (Inorganic triphosphate) | AMP + Inorganic triphosphate <=> ADP + Diphosphate | cytosol | 2.7.4.3 | WP_066322035.1 | -
CMPDAi: CMP deaminase | CMP + H+ + H2O => Ammonium + UMP | cytosol | 3.5.4.12 | WP_066326280.1 | -
CTPS1: CTP synthase  NH3 | ATP + Ammonium + UTP => ADP + CTP + 2 H+ + Phosphate | cytosol | 6.3.4.2 | WP_066322573.1 | -
MCSNAH: 5-Methylcytosine aminohydrolase | H+ + H2O + 5-Methylcytosine <=> Ammonium + Thymine | cytosol | 3.5.4.1 | WP_066322260.1 | -

Genes: WP_066322035.1, WP_066326280.1, WP_066322573.1, WP_066322260.1